Pyridoxal 5'-phosphate salvage in Glareola pratincola

Class: Cofactor metabolism. Proteins placed by automatic annotation (unreviewed entries).

Sub-pathway: pyridoxal 5'-phosphate from pyridoxal
Step 1 of 1: pyridoxal kinase (EC 2.7.1.35). Genes: Pdxk (GLAPRA_R08921, A0A7L4LT87)
  pyridoxal + ATP = pyridoxal 5'-phosphate + ADP + H(+) [RHEA:10224]
  pyridoxamine + ATP = pyridoxamine 5'-phosphate + ADP + H(+) [RHEA:25104]
  pyridoxine + ATP = pyridoxine 5'-phosphate + ADP + H(+) [RHEA:25108]

Sub-pathway: pyridoxal 5'-phosphate from pyridoxine 5'-phosphate
Step 1 of 1: pyridoxal 5'-phosphate synthase (EC 1.4.3.5). Genes: Pnpo (GLAPRA_R01455, A0A7L4MWY8)
  pyridoxine 5'-phosphate + O2 = pyridoxal 5'-phosphate + H2O2 [RHEA:15149]
  pyridoxamine 5'-phosphate + O2 + H2O = pyridoxal 5'-phosphate + H2O2 + NH4(+) [RHEA:15817]
